Organism: Xanthomonas populi. Proteins placed by automatic annotation (unreviewed entries).

Sub-pathway: L-glutamate from L-proline
Step 2 of 2: L-glutamate gamma-semialdehyde dehydrogenase (EC 1.2.1.88); proline dehydrogenase (EC 1.5.5.2). Genes: XpopCFBP1817_18690 (A0A2S7EA46)
  L-glutamate 5-semialdehyde + NAD(+) + H2O = L-glutamate + NADH + 2 H(+) [RHEA:30235]
  L-proline + a quinone = (S)-1-pyrroline-5-carboxylate + a quinol + H(+) [RHEA:23784]

Pathway: L-proline degradation into L-glutamate (amino-acid degradation) in Xanthomonas populi.
